Biopterin metabolism in Cyprinus carpio
Subsystem of 7962 (GEMsforTrophicLevels), a genome-scale metabolic model of Cyprinus carpio. It holds 17 reactions and 18 genes.

1. HMR_4163, EC 4.2.3.12
   6-[(1S,2R)-1,2-dihydroxy-3-triphosphooxypropyl]-7,8-dihydropterin => 6-pyruvoyltetrahydropterin + triphosphate  (cytosol)
   Genes: ENSCCRG00000047708
   Evidence: PMID 7493990

2. HMR_4165, EC 1.1.1.153
   6-pyruvoyltetrahydropterin + 2 H+ + 2 NADPH <=> 2 NADP+ + tetrahydrobiopterin  (cytosol)
   Genes: ENSCCRG00000004713 or ENSCCRG00000020186 or ENSCCRG00000029942 or ENSCCRG00000035958

3. HMR_4523, EC 1.5.1.34
   dihydrobiopterin + H+ + NADPH <=> NADP+ + tetrahydrobiopterin  (cytosol)
   Genes: ENSCCRG00000006485 or ENSCCRG00000012668 or ENSCCRG00000024026 or ENSCCRG00000043484 or ENSCCRG00000046614
   Evidence: PMID 7317032

4. L-Tryptophan, Tetrahydrobiopterin:Oxygen Oxidoreductase (5-Hydroxylating) (r0403), EC 1.14.16.4
   O2 + tetrahydrobiopterin + tryptophan => 5-hydroxy-L-tryptophan + dihydrobiopterin + H2O  (cytosol)
   Genes: ENSCCRG00000024891 or ENSCCRG00000033540 or ENSCCRG00000033585 or ENSCCRG00000040899 or ENSCCRG00000043464

5. HMR_8740
   5-methyl-THF + dihydrobiopterin => 5,10-methylene-THF + H+ + tetrahydrobiopterin  (cytosol)

6. HMR_4166, EC 1.1.1.153, 1.1.1.220
   6-pyruvoyltetrahydropterin + H+ + NADPH => 6-lactoyl-5,6,7,8-tetrahydropterin + NADP+  (cytosol)
   Genes: ENSCCRG00000004713 or ENSCCRG00000020186 or ENSCCRG00000029942 or ENSCCRG00000035958
   Evidence: PMID 1883349, 2511841

7. HMR_4167, EC 1.1.1.153
   6-lactoyl-5,6,7,8-tetrahydropterin + H+ + NADPH => NADP+ + tetrahydrobiopterin  (cytosol)
   Genes: ENSCCRG00000004713 or ENSCCRG00000020186 or ENSCCRG00000029942 or ENSCCRG00000035958
   Evidence: PMID 1883349

8. HMR_4539, EC 4.2.1.96
   4alpha-hydroxytetrahydrobiopterin <=> H2O + O2-4a-cyclic-tetrahydrobiopterin  (cytosol)
   Genes: ENSCCRG00000000352
   Evidence: PMID 10727395, 8921004

9. HMR_4541, EC 4.2.1.96
   O2-4a-cyclic-tetrahydrobiopterin <=> quinonoid dihydrobiopterin  (cytosol)
   Genes: ENSCCRG00000000352

10. HMR_4543, EC 4.2.1.96
   4alpha-hydroxytetrahydrobiopterin <=> H2O + quinonoid dihydrobiopterin  (cytosol)
   Genes: ENSCCRG00000000352
   Evidence: PMID 1988938, 1355046, 10727395

11. HMR_4540, EC 4.2.1.96
   4alpha-hydroxytetrahydrobiopterin <=> H2O + O2-4a-cyclic-tetrahydrobiopterin  (nucleus)
   Genes: ENSCCRG00000000352
   Evidence: PMID 10727395, 8921004

12. HMR_4542, EC 4.2.1.96
   O2-4a-cyclic-tetrahydrobiopterin <=> quinonoid dihydrobiopterin  (nucleus)
   Genes: ENSCCRG00000000352
   Evidence: PMID 8921004

13. HMR_4544, EC 4.2.1.96
   4alpha-hydroxytetrahydrobiopterin <=> H2O + quinonoid dihydrobiopterin  (nucleus)
   Genes: ENSCCRG00000000352
   Evidence: PMID 1988938, 1355046, 10727395

14. 2-Amino-4-Hydroxy-6- (Erythro-1, 2, 3-Trihydroxypropyl) Dihydropteridine Triphosphate Phosphohydrolase (Alkaline Optimum) (HMR_4816), EC 3.1.3.1
   6-[(1S,2R)-1,2-dihydroxy-3-triphosphooxypropyl]-7,8-dihydropterin + 3 H2O => dihydroneopterin + 2 H+ + 3 Pi  (cytosol)
   Genes: ENSCCRG00000002421 or ENSCCRG00000028702
   Evidence: PMID 1730777

15. HMR_8538, EC 4.2.1.96
   4alpha-hydroxytetrahydrobiopterin => dihydrobiopterin + H2O  (cytosol)
   Genes: ENSCCRG00000000352

16. HMR_8738, EC 4.2.3.12
   6-[(1S,2R)-1,2-dihydroxy-3-triphosphooxypropyl]-7,8-dihydropterin => 6-pyruvoyltetrahydropterin + triphosphate  (nucleus)
   Genes: ENSCCRG00000047708

17. HMR_8739, EC 1.1.1.153
   6-pyruvoyltetrahydropterin + 2 H+ + 2 NADPH => 2 NADP+ + tetrahydrobiopterin  (nucleus)
   Genes: ENSCCRG00000004713 or ENSCCRG00000020186 or ENSCCRG00000029942 or ENSCCRG00000035958

Genes: ENSCCRG00000047708, ENSCCRG00000004713, ENSCCRG00000020186, ENSCCRG00000029942, ENSCCRG00000035958, ENSCCRG00000006485, ENSCCRG00000012668, ENSCCRG00000024026, ENSCCRG00000043484, ENSCCRG00000046614, ENSCCRG00000000352, ENSCCRG00000002421, ENSCCRG00000028702, ENSCCRG00000024891, ENSCCRG00000033540, ENSCCRG00000033585, ENSCCRG00000040899, ENSCCRG00000043464